L-histidine biosynthesis in Halpernia frigidisoli

Class: Amino-acid biosynthesis. Proteins placed by automatic annotation (unreviewed entries).

Sub-pathway: L-histidine from 5-phospho-alpha-D-ribose 1-diphosphate
Step 1 of 9: ATP phosphoribosyltransferase (EC 2.4.2.17). Genes: hisG (SAMN05443292_0089, A0A1I3CVE1)
  1-(5-phospho-beta-D-ribosyl)-ATP + diphosphate = 5-phospho-alpha-D-ribose 1-diphosphate + ATP [RHEA:18473]
Step 3 of 9: phosphoribosyl-AMP cyclohydrolase (EC 3.5.4.19); phosphoribosyl-ATP diphosphatase (EC 3.6.1.31). Genes: hisI (SAMN05443292_0096, A0A1I3CVV9)
  1-(5-phospho-beta-D-ribosyl)-5'-AMP + H2O = 1-(5-phospho-beta-D-ribosyl)-5-[(5-phospho-beta-D-ribosylamino)methylideneamino]imidazole-4-carboxamide [RHEA:20049]
  1-(5-phospho-beta-D-ribosyl)-ATP + H2O = 1-(5-phospho-beta-D-ribosyl)-5'-AMP + diphosphate + H(+) [RHEA:22828]
Step 4 of 9: 1-(5-phosphoribosyl)-5-[(5-phosphoribosylamino)methylideneamino]imidazole-4-carboxamide isomerase (EC 5.3.1.16). Genes: hisA (SAMN05443292_0094, A0A1I3CV55)
  1-(5-phospho-beta-D-ribosyl)-5-[(5-phospho-beta-D-ribosylamino)methylideneamino]imidazole-4-carboxamide = 5-[(5-phospho-1-deoxy-D-ribulos-1-ylimino)methylamino]-1-(5-phospho-beta-D-ribosyl)imidazole-4-carboxamide [RHEA:15469]
Step 5 of 9: imidazole glycerol-phosphate synthase (EC 4.3.2.10). Genes: hisF (SAMN05443292_0095, A0A1I3CVE4), SAMN05443292_1292 (A0A1I3FCU1)
  5-[(5-phospho-1-deoxy-D-ribulos-1-ylimino)methylamino]-1-(5-phospho-beta-D-ribosyl)imidazole-4-carboxamide + L-glutamine = D-erythro-1-(imidazol-4-yl)glycerol 3-phosphate + 5-amino-1-(5-phospho-beta-D-ribosyl)imidazole-4-carboxamide + L-glutamate + H(+) [RHEA:24793]
Step 5 of 9: imidazole glycerol-phosphate synthase (EC 4.3.2.10); glutaminase (EC 3.5.1.2). Genes: hisH (SAMN05443292_0093, A0A1I3CVM9), hisH (SAMN05443292_1293, A0A1I3FCV7)
  5-[(5-phospho-1-deoxy-D-ribulos-1-ylimino)methylamino]-1-(5-phospho-beta-D-ribosyl)imidazole-4-carboxamide + L-glutamine = D-erythro-1-(imidazol-4-yl)glycerol 3-phosphate + 5-amino-1-(5-phospho-beta-D-ribosyl)imidazole-4-carboxamide + L-glutamate + H(+) [RHEA:24793]
  L-glutamine + H2O = L-glutamate + NH4(+) [RHEA:15889]
Step 6 of 9: imidazoleglycerol-phosphate dehydratase (EC 4.2.1.19); histidinol-phosphatase (EC 3.1.3.15). Genes: hisB (SAMN05443292_0092, A0A1I3CV18)
  D-erythro-1-(imidazol-4-yl)glycerol 3-phosphate = 3-(imidazol-4-yl)-2-oxopropyl phosphate + H2O [RHEA:11040]
  L-histidinol phosphate + H2O = L-histidinol + phosphate [RHEA:14465]
Step 7 of 9: histidinol-phosphate transaminase (EC 2.6.1.9). Genes: hisC (SAMN05443292_0091, A0A1I3CUZ9)
  L-histidinol phosphate + 2-oxoglutarate = 3-(imidazol-4-yl)-2-oxopropyl phosphate + L-glutamate [RHEA:23744]
Step 9 of 9: histidinol dehydrogenase (EC 1.1.1.23). Genes: hisD (SAMN05443292_0090, A0A1I3CUN4)
  L-histidinol + 2 NAD(+) + H2O = L-histidine + 2 NADH + 3 H(+) [RHEA:20641]
